EMBL GEMs Nitratireductor aquibiodomus NL21 JCM 21793: TCA cycle
Organism: Nitratireductor aquibiodomus NL21 JCM 21793
3 reactions and 3 genes.
The model file names no subsystems; reactions are grouped by the subsystem or pathway that their identifiers have in BiGG, VMH, KEGG or MetaCyc, so a group may be only a fragment of its pathway.

1. Pyruvate carboxylase (PC), EC 6.4.1.1
   ATP + Bicarbonate + Pyruvate → ADP + H+ + Oxaloacetate + Phosphate  (cytosol)
   Genes: WP_025029525.1

2. Pyruvate dehydrogenase (dihydrolipoamide dehydrogenase) reversible (PDHcr), EC 1.8.1.4
   NAD+ + Dihydrolipoamide → H+ + NADH + Lipoamide  (cytosol)
   Genes: WP_007007441.1 or WP_025030034.1

3. Oxoglutarate dehydrogenase (lipoamide) (AKGDa), EC 1.2.4.2
   2-Oxoglutarate + H+ + Lipoamide ⇌ CO2 + S Succinyldihydrolipoamide  (cytosol)

Genes: WP_025029525.1, WP_007007441.1, WP_025030034.1